A KEGG organism pathway
Organism: Dermatophagoides farinae (American house dust mite) (Eukaryotes > Animals > other Arthropods > Chelicerates)
The steps and any description are KEGG's general ones. This genome's genes are matched to them by orthology.
Only part of this genome's gene assignments is listed here.

Interactions and regulation (reference wiring, genes placed by orthology):
* Key: -> activation, -| inhibition, => induced expression, =| repressed expression, --- binding, -+- dissociation, ..> indirect effect, -/- lost interaction, ... state change.
* Hrs --- TSG101
* 124496937 [PPIA] --- 124493405 [TRPO3]
* 124493405 [TRPO3] --- 124498578 [CPSF6_7]
* 124498578 [CPSF6_7] --- 124493405 [TRPO3]
* 124493405 [TRPO3] --- 124496937 [PPIA]
* Ran --- emb
* 124498309 [CDK9] phosphorylates NELF-B/TH1/124489929 [WHSC2] and spt4/Spt5

Genes:
* 124493877: furin-like protease kpc-1 [K01349; EC 3.4.21.75]
* 124498309: cyclin-dependent kinase 9-like [K02211; EC 2.7.11.22, 2.7.11.23]
* 124496937: peptidyl-prolyl cis-trans isomerase-like [K03767; EC 5.2.1.8]
* nej (124500024): LOW QUALITY PROTEIN: CREB-binding protein-like [K04498; EC 2.3.1.48]
* 124495682: uncharacterized protein LOC124495682 [K06062; EC 2.3.1.48]
* 124498415: uncharacterized protein LOC124498415 [K06062; EC 2.3.1.48]
* Ran (124490640): GTP-binding nuclear protein Ran [K07936]
* dod (124495319): peptidyl-prolyl cis-trans isomerase pin1-like [K09578; EC 5.2.1.8]
* Snr1 (124499313): SWI/SNF-related matrix-associated actin-dependent regulator of chromatin subfamily B member 1 [K11648]
* Hrs (124496654): hepatocyte growth factor-regulated tyrosine kinase substrate-like [K12182]
* TSG101 (124494211): tumor susceptibility gene 101 protein-like [K12183]
* shrb (124495586): charged multivesicular body protein 4c-like [K12194]
* Vps20 (124493528): charged multivesicular body protein 6-like [K12195]
* Vps4 (124491515): LOW QUALITY PROTEIN: vacuolar protein sorting-associated protein 4-like [K12196]
* 124496118: programmed cell death 6-interacting protein-like isoform X1 [K12200]
* emb (124498691): exportin-1 [K14290]
* 124492226: nuclear pore complex protein Nup153 [K14296]
* 124498578: cleavage and polyadenylation specificity factor subunit 6/7 [K14398]
* spt4 (124497105): transcription elongation factor SPT4 [K15171]
* Spt5 (124490342): transcription elongation factor SPT5 [K15172]
* 124489929: negative elongation factor A [K15179]
* NELF-B (124491121): negative elongation factor B [K15180]
* TH1 (124492131): negative elongation factor C/D [K15181]
* 124497478: RNA polymerase II elongation factor ELL [K15183]
* 124491635: cyclin T [K15188]
* CycT (124495732): cyclin T [K15188]
* 124493405: transportin-3 [K15436]
* BicD (124492845): protein bicaudal D-like [K18739]

This pathway is Viral life cycle - HIV-1 - Dermatophagoides farinae (American house dust mite).
KEGG pathway dfr03250
Class: Genetic Information Processing > Information processing in viruses
